Pyridoxine 5'-phosphate biosynthesis in Picathartes gymnocephalus

Class: Cofactor biosynthesis. Proteins placed by automatic annotation (unreviewed entries).

Sub-pathway: pyridoxine 5'-phosphate from D-erythrose 4-phosphate
Step 3 of 5: phosphoserine transaminase (EC 2.6.1.52). Genes: Psat1 (PICGYM_R09663, A0A851BPJ3)
  O-phospho-L-serine + 2-oxoglutarate = 3-phosphooxypyruvate + L-glutamate [RHEA:14329]
